# Glycerophospholipid metabolism - Pseudomonas tohonis
KEGG pathway ptw00564
Organism: Pseudomonas tohonis (Prokaryotes > Bacteria > other Gammaproteobacteria > Pseudomonas)
The steps and any description are KEGG's general ones. This genome's genes are matched to them by orthology.
Class: Metabolism > Lipid metabolism

[Phosphatidylethanolamine (PE) biosynthesis, PA => PS => PE (module M00093, complete in this genome)]
1) Phosphatidate => CDP-diacylglycerol. CTP + Phosphatidate <=> Diphosphate + CDP-diacylglycerol (R01799, EC 2.7.7.41). Catalysed by phosphatidate cytidylyltransferase: cdsA-1 (TUM18999_46220).
2) CDP-diacylglycerol => Phosphatidylserine. CDP-diacylglycerol + L-Serine <=> CMP + Phosphatidylserine (R01800, EC 2.7.8.8). Catalysed by CDP-diacylglycerol---serine O-phosphatidyltransferase: pssA (TUM18999_52090).
3) Phosphatidylserine => Phosphatidylethanolamine. Phosphatidylserine <=> Phosphatidylethanolamine + CO2 (R02055, EC 4.1.1.65). Catalysed by phosphatidylserine decarboxylase: TUM18999_55110.

[Further reactions]
1,2-Diacyl-sn-glycerol => Phosphatidate. ATP + 1,2-Diacyl-sn-glycerol <=> ADP + Phosphatidate (R02240, EC 2.7.1.107). Catalysed by diacylglycerol kinase (ATP): TUM18999_45820.
Phosphatidylcholine => Choline phosphate + 1,2-Diacyl-sn-glycerol. Phosphatidylcholine + H2O <=> 1,2-Diacyl-sn-glycerol + Choline phosphate (R01312, EC 3.1.4.3). Catalysed by phospholipase C: plcN (TUM18999_34620).
sn-Glycero-3-phosphocholine => sn-Glycerol 3-phosphate + Choline. sn-Glycero-3-phosphocholine + H2O <=> Choline + sn-Glycerol 3-phosphate (R01030, EC 3.1.4.46). Catalysed by glycerophosphoryl diester phosphodiesterase: TUM18999_18280, TUM18999_54560, glpQ (TUM18999_04880).
sn-Glycerol 3-phosphate <=> Glycerone phosphate. sn-Glycerol 3-phosphate + NAD+ <=> Glycerone phosphate + NADH + H+ (R00842, EC 1.1.1.94). Catalysed by glycerol-3-phosphate dehydrogenase (NAD(P)+): gpsA (TUM18999_22830).
1-Acyl-sn-glycerol 3-phosphate => Phosphatidate. Phosphatidate + CoA <=> 1-Acyl-sn-glycerol 3-phosphate + Acyl-CoA (R02241, EC 2.3.1.51). Catalysed by 1-acyl-sn-glycerol-3-phosphate acyltransferase: TUM18999_23740, plsC (TUM18999_41060), lptA_1 (TUM18999_00060).
sn-Glycerol 3-phosphate <=> Glycerone phosphate. sn-Glycerol 3-phosphate + NADP+ <=> Glycerone phosphate + NADPH + H+ (R00844, EC 1.1.1.94). Catalysed by glycerol-3-phosphate dehydrogenase (NAD(P)+): gpsA.
sn-Glycerol 3-phosphate <=> Glycerone phosphate. sn-Glycerol 3-phosphate + FAD <=> Glycerone phosphate + FADH2 (R00848, EC 1.1.5.3). Catalysed by glycerol-3-phosphate dehydrogenase: TUM18999_17900, glpD (TUM18999_48180).
sn-Glycerol 3-phosphate => 1-Acyl-sn-glycerol 3-phosphate. sn-Glycerol 3-phosphate + Acyl-CoA <=> 1-Acyl-sn-glycerol 3-phosphate + CoA (R00851, EC 2.3.1.15). Catalysed by glycerol-3-phosphate O-acyltransferase: plsB (TUM18999_47130).
sn-Glycerol 3-phosphate => 1-Acyl-sn-glycerol 3-phosphate. Acyl phosphate + sn-Glycerol 3-phosphate <=> 1-Acyl-sn-glycerol 3-phosphate + Orthophosphate (R12241, EC 2.3.1.275). Catalysed by acyl phosphate:glycerol-3-phosphate acyltransferase: plsY (TUM18999_07390).
Phosphatidylethanolamine => Ethanolamine phosphate + 1,2-Diacyl-sn-glycerol. Phosphatidylethanolamine + H2O <=> 1,2-Diacyl-sn-glycerol + Ethanolamine phosphate (R02052, EC 3.1.4.3). Catalysed by phospholipase C: plcN.
Ethanolamine <=> Acetaldehyde. Ethanolamine <=> Acetaldehyde + Ammonia (R00749, EC 4.3.1.7). Catalysed by ethanolamine ammonia-lyase large subunit: eutB_2 (TUM18999_19080), eutB_1 (TUM18999_09360); ethanolamine ammonia-lyase small subunit: eutC_2 (TUM18999_19070), eutC_1 (TUM18999_09350).
sn-Glycero-3-phosphoethanolamine => Ethanolamine + sn-Glycerol 3-phosphate. sn-Glycero-3-phosphoethanolamine + H2O <=> Ethanolamine + sn-Glycerol 3-phosphate (R01470, EC 3.1.4.46). Catalysed by glycerophosphoryl diester phosphodiesterase: TUM18999_18280, TUM18999_54560, glpQ.
CDP-diacylglycerol => Phosphatidylglycerophosphate. CDP-diacylglycerol + sn-Glycerol 3-phosphate <=> CMP + Phosphatidylglycerophosphate (R01801, EC 2.7.8.5). Catalysed by CDP-diacylglycerol---glycerol-3-phosphate 3-phosphatidyltransferase: pgsA (TUM18999_26520).
Phosphatidylglycerophosphate => Phosphatidylglycerol. Phosphatidylglycerophosphate + H2O <=> Phosphatidylglycerol + Orthophosphate (R02029, EC 3.1.3.27). Catalysed by phosphatidylglycerophosphatase A: pgpA (TUM18999_08790).
Phosphatidylglycerol => 1,2-Diacyl-sn-glycerol + 1,2-Diacyl-sn-glycerol. Phosphatidylglycerol + H2O <=> 1,2-Diacyl-sn-glycerol + sn-Glycerol 3-phosphate (R02027, EC 3.1.4.3). Catalysed by phospholipase C: plcN.
Phosphatidylglycerol => Cardiolipin. 2 Phosphatidylglycerol <=> Cardiolipin + Glycerol (R07390, EC 2.7.8.-). Catalysed by cardiolipin synthase A/B: clsB (TUM18999_32340), TUM18999_14080.
Phosphatidylglycerol => Cardiolipin. Phosphatidylglycerol + Phosphatidylethanolamine <=> Cardiolipin + Ethanolamine (R11062, EC 2.7.8.-). Catalysed by cardiolipin synthase C: TUM18999_01950.
CDP-diacylglycerol => Phosphatidylcholine. CDP-diacylglycerol + Choline <=> CMP + Phosphatidylcholine (R05794, EC 2.7.8.24). Catalysed by phosphatidylcholine synthase: pcs (TUM18999_48370).

[Modules complete in this genome]
Phosphatidylethanolamine (PE) biosynthesis, PA => PS => PE (M00093)
